# Ribosome - Haemophilus parainfluenzae
KEGG pathway hpr03010
Organism: Haemophilus parainfluenzae (Prokaryotes > Bacteria > other Gammaproteobacteria > Haemophilus)
Derived from the reference map by orthology, which does not show that the pathway is active here.
Class: Genetic Information Processing > Translation

## Genes
* PARA_14940: 30S ribosomal subunit protein S1 [K02945]
* PARA_10060: 30S ribosomal subunit protein S2 [K02967]
* PARA_06950: 30S ribosomal subunit protein S3 [K02982]
* PARA_07130: 30S ribosomal subunit protein S4 [K02986]
* PARA_07060: 30S ribosomal subunit protein S5 [K02988]
* PARA_09390: 30S ribosomal subunit protein S6 [K02990]
* PARA_04580: 30S ribosomal subunit protein S7 [K02992]
* PARA_07030: 30S ribosomal subunit protein S8 [K02994]
* PARA_16980: 30S ribosomal subunit protein S9 [K02996]
* PARA_06880: 30S ribosomal subunit protein S10 [K02946]
* PARA_07120: 30S ribosomal subunit protein S11 [K02948]
* PARA_04590: 30S ribosomal subunit protein S12 [K02950]
* PARA_07110: 30S ribosomal subunit protein S13 [K02952]
* PARA_07020: 30S ribosomal subunit protein S14 [K02954]
* PARA_18780: 30S ribosomal subunit protein S15 [K02956]
* PARA_02070: 30S ribosomal subunit protein S16 [K02959]
* PARA_06980: 30S ribosomal subunit protein S17 [K02961]
* PARA_09410: 30S ribosomal subunit protein S18 [K02963]
* PARA_06930: 30S ribosomal subunit protein S19 [K02965]
* PARA_03400: 30S ribosomal subunit protein S20 [K02968]
* PARA_07990: 30S ribosomal subunit protein S21 [K02970]
* PARA_03280: 50S ribosomal subunit protein L1 [K02863]
* PARA_06920: 50S ribosomal subunit protein L2 [K02886]
* PARA_06890: 50S ribosomal subunit protein L3 [K02906]
* PARA_06900: 50S ribosomal subunit protein L4 [K02926]
* PARA_07010: 50S ribosomal subunit protein L5 [K02931]
* PARA_07040: 50S ribosomal subunit protein L6 [K02933]
* PARA_09420: 50S ribosomal subunit protein L9 [K02939]
* PARA_08230: 50S ribosomal subunit protein L10 [K02864]
* PARA_03290: 50S ribosomal subunit protein L11 [K02867]
* PARA_08240: 50S ribosomal subunit protein L7/L12 [K02935]
* PARA_16990: 50S ribosomal subunit protein L13 [K02871]
* PARA_06990: 50S ribosomal subunit protein L14 [K02874]
* PARA_07080: 50S ribosomal subunit protein L15 [K02876]
* PARA_06960: 50S ribosomal subunit protein L16 [K02878]
* PARA_07150: 50S ribosomal subunit protein L17 [K02879]
* PARA_07050: 50S ribosomal subunit protein L18 [K02881]
* PARA_02040: 50S ribosomal subunit protein L19 [K02884]
* PARA_16810: 50S ribosomal subunit protein L20 [K02887]
* PARA_01760: 50S ribosomal subunit protein L21 [K02888]
* PARA_06940: 50S ribosomal subunit protein L22 [K02890]
* PARA_06910: 50S ribosomal subunit protein L23 [K02892]
* PARA_07000: 50S ribosomal subunit protein L24 [K02895]
* PARA_18550: 50S ribosomal subunit protein L25 [K02897]
* PARA_01750: 50S ribosomal subunit protein L27 [K02899]
* PARA_00750: 50S ribosomal subunit protein L28 [K02902]
* PARA_06970: 50S ribosomal subunit protein L29 [K02904]
* PARA_07070: 50S ribosomal subunit protein L30 [K02907]
* PARA_01710: rpmE (L31) paralog [K02909]
* PARA_09150: 50S ribosomal subunit protein L31 [K02909]
* PARA_02500: 50S ribosomal subunit protein L32 [K02911]
* PARA_00760: 50S ribosomal subunit protein L33 [K02913]
* PARA_00580: 50S ribosomal subunit protein L34 [K02914]
* PARA_16820: 50S ribosomal subunit protein L35 [K02916]
* PARA_01720: rpmJ (L36) paralog [K02919]
* PARA_07100: 50S ribosomal subunit protein L36 [K02919]
